Path2Models BMID000000141464: Cysteine and methionine metabolism
Organism: Arabidopsis lyrata subsp. lyrata
42 reactions and 85 genes.
The model assigns no subsystems; reactions are grouped by the KEGG pathway of their KEGG reaction, so a group may be only a fragment of its pathway. Arrows are two-way because the pipeline did not curate directions.

reaction | equation | compartment | EC | gene rule | PMID
ATP:L-aspartate 4-phosphotransferase | ATP + L-aspartate(1-) ⇌ 4-phosphonato-L-aspartic acid(2-) + ADP | intracellular | 2.7.2.4 | LOC9327186 [ARALYDRAFT_473611] or LOC9307668 [ARALYDRAFT_488237] or LOC9303996 [ARALYDRAFT_492891] or LOC9320316 [ARALYDRAFT_896038] or LOC9309674 [ARALYDRAFT_909281] | -
L-Homoserine:NAD+ oxidoreductase | H(+) + NADH(2-) + L-aspartate 4-semialdehyde ⇌ L-homoserine zwitterion + NAD(+) | intracellular | 1.1.1.3 | LOC9327186 [ARALYDRAFT_473611] or LOC9303996 [ARALYDRAFT_492891] | -
L-homoserine:NADP+ oxidoreductase | H(+) + L-aspartate 4-semialdehyde + NADPH ⇌ L-homoserine zwitterion + NADP(+) | intracellular | 1.1.1.3 | LOC9327186 [ARALYDRAFT_473611] or LOC9303996 [ARALYDRAFT_492891] | -
3-Mercaptolactate:NAD+ oxidoreductase | H(+) + NADH(2-) + 3-mercaptopyruvate ⇌ NAD(+) + 3-Mercaptolactate | intracellular | 1.1.1.27 | LOC9306184 [ARALYDRAFT_493149] | -
S-methyl-5-thio-D-ribulose-1-phosphate hydro-lyase | H2O + 5-(methylsulfanyl)-2,3-dioxopentyl phosphate(2-) ⇌ S-methyl-5-thio-D-ribulose 1-phosphate(2-) | intracellular | 4.2.1.109 | LOC9302073 [ARALYDRAFT_331733] | -
5-Methylthio-5-deoxy-D-ribose-1-phosphate ketol-isomerase | S-methyl-5-thio-alpha-D-ribose 1-phosphate(2-) ⇌ S-methyl-5-thio-D-ribulose 1-phosphate(2-) | intracellular | 5.3.1.23 | LOC9321869 [ARALYDRAFT_480197] | -
ATP:S5-methyl-5-thio-D-ribose 1-phosphotransferase | H(+) + S-methyl-5-thio-alpha-D-ribose 1-phosphate(2-) + ADP ⇌ ATP + 5-S-methyl-5-thio-alpha-D-ribofuranose | intracellular | 2.7.1.100 | LOC9330282 [ARALYDRAFT_474113] | -
Methylthioadenosine methylthioribohydrolase | adenine + 5-S-methyl-5-thio-alpha-D-ribofuranose ⇌ 5'-S-methyl-5'-thioadenosine + H2O | intracellular | 3.2.2.16, 3.2.2.9 | LOC9302889 [ARALYDRAFT_490644] or LOC9305194 [ARALYDRAFT_491173] | -
S-adenosyl-L-methionine methylthioadenosine-lyase (1-aminocyclopropane-1-carboxylate-forming) | H(+) + 1-aminocyclopropanecarboxylic acid zwitterion + 5'-S-methyl-5'-thioadenosine ⇌ S-adenosyl-L-methionine | intracellular | 4.4.1.14 | LOC9310585 [ARALYDRAFT_327073] or LOC9308639 [ARALYDRAFT_327275] or LOC9301057 [ARALYDRAFT_332796] or LOC9314705 [ARALYDRAFT_343837] or LOC9312060 [ARALYDRAFT_348080] or LOC9303005 [ARALYDRAFT_490839] or LOC9305694 [ARALYDRAFT_492192] or LOC9314454 [ARALYDRAFT_667047] or LOC9325428 [ARALYDRAFT_887302] | -
S-adenosyl-L-methionine carboxy-lyase [(5-deoxy-5-adenosyl)(3-aminopropyl)methylsulfonium-forming] | H(+) + S-adenosyl-L-methionine ⇌ CO(2) + S-adenosylmethioninaminium | intracellular | 4.1.1.50 | LOC9320388 [ARALYDRAFT_477481] or LOC9312986 [ARALYDRAFT_484313] or LOC9307763 [ARALYDRAFT_488445] or LOC9307920 [ARALYDRAFT_488776] | -
S-adenosylmethioninamine:putrescine 3-aminopropyltransferase | H(+) + spermidine(3+) + 5'-S-methyl-5'-thioadenosine ⇌ putrescine + S-adenosylmethioninaminium | intracellular | 2.5.1.16 | LOC9324830 [ARALYDRAFT_476155] or LOC9300300 [ARALYDRAFT_495379] or LOC9329369 [ARALYDRAFT_889925] or LOC9307961 [ARALYDRAFT_909990] | -
S-adenosylmethioninamine:spermidine 3-aminopropyltransferase | H(+) + 5'-S-methyl-5'-thioadenosine + spermine(4+) ⇌ spermidine(3+) + S-adenosylmethioninaminium | intracellular | 2.5.1.16, 2.5.1.22 | LOC9324830 [ARALYDRAFT_476155] or LOC9300300 [ARALYDRAFT_495379] or LOC9329369 [ARALYDRAFT_889925] or LOC9307961 [ARALYDRAFT_909990] | -
1-aminocyclopropane-1-carboxylate oxygenase (ethylene-forming) | CO(2) + 2 H2O + L-dehydroascorbate + hydrogen cyanide + ethene ⇌ 1-aminocyclopropanecarboxylic acid zwitterion + ascorbate + dioxygen | intracellular | 1.14.17.4 | LOC9320049 [ARALYDRAFT_343239] or LOC9322539 [ARALYDRAFT_475105] or LOC9323742 [ARALYDRAFT_476898] or LOC9328732 [ARALYDRAFT_678892] or LOC9325597 [ARALYDRAFT_887679] | -
1,2-dihydroxy-5-(methylthio)pent-1-en-3-one:oxygen oxidoreductase (formate-forming) | H(+) + 4-methylthio-2-oxobutanoate + formate ⇌ dioxygen + 1,2-dihydroxy-3-keto-5-methylthiopentene | intracellular | 1.13.11.54 | LOC9315026 [ARALYDRAFT_481495] or LOC9304330 [ARALYDRAFT_493429] or LOC9301472 [ARALYDRAFT_494620] or LOC9304332 [ARALYDRAFT_915377] | -
1,2-dihydroxy-5-(methylthio)pent-1-en-3-one:oxygen oxidoreductase (formate- and CO-forming) | H(+) + dioxygen + 1,2-dihydroxy-3-keto-5-methylthiopentene ⇌ H(+) + 3-(methylthio)propionate + carbon monoxide(1+) + formate | intracellular | 1.13.11.53 | LOC9315026 [ARALYDRAFT_481495] or LOC9304330 [ARALYDRAFT_493429] or LOC9301472 [ARALYDRAFT_494620] or LOC9304332 [ARALYDRAFT_915377] | -
2-hydroxy-5-(methylthio)-3-oxopent-1-enyl phosphate phosphohydrolase | H2O + 5-(methylsulfanyl)-2,3-dioxopentyl phosphate(2-) ⇌ H(+) + 1,2-dihydroxy-3-keto-5-methylthiopentene + phosphate | intracellular | 3.1.3.77, 3.1.3.87 | LOC9302073 [ARALYDRAFT_331733] | -
L-Methionine:oxygen oxidoreductase (deaminating) | H2O + dioxygen + L-methionine zwitterion ⇌ NH4(+) + hydrogen peroxide + 4-methylthio-2-oxobutanoate | intracellular | 1.4.3.2 | LOC9314873 [ARALYDRAFT_481345] or LOC9305575 [ARALYDRAFT_491928] or LOC9305843 [ARALYDRAFT_492508] or LOC9306540 [ARALYDRAFT_493655] or LOC9303772 [ARALYDRAFT_914237] or LOC9302085 [ARALYDRAFT_918507] | -
R07396 | 4-methylthio-2-oxobutanoate + L-glutamate ⇌ 2-oxoglutarate + L-methionine zwitterion | intracellular | 2.6.1.2, 2.6.1.42, 2.6.1.5, 2.6.1.57, 2.6.1.6, 2.6.1.73 | LOC9314873 [ARALYDRAFT_481345] or LOC9305575 [ARALYDRAFT_491928] or LOC9305843 [ARALYDRAFT_492508] or LOC9306540 [ARALYDRAFT_493655] or LOC9303772 [ARALYDRAFT_914237] or LOC9302085 [ARALYDRAFT_918507] | -
L-cysteate:2-oxoglutarate aminotransferase | 2-oxoglutarate + L-cysteate(1-) ⇌ 3-sulfonatopyruvate(2-) + L-glutamate | intracellular | 2.6.1.1 | LOC9322519 [ARALYDRAFT_475071] or LOC9317213 [ARALYDRAFT_482020] or LOC9307549 [ARALYDRAFT_487989] or LOC9305371 [ARALYDRAFT_491537] or LOC9307962 [ARALYDRAFT_909992] | -
3-sulfino-L-alanine:2-oxoglutarate aminotransferase | 2-oxoglutarate + 3-sulfino-L-alanine ⇌ 3-sulfinyl-pyruvate + L-glutamate | intracellular | 2.6.1.-, 2.6.1.1 | LOC9322519 [ARALYDRAFT_475071] or LOC9317213 [ARALYDRAFT_482020] or LOC9307549 [ARALYDRAFT_487989] or LOC9305371 [ARALYDRAFT_491537] or LOC9307962 [ARALYDRAFT_909992] | -
L-Cysteine:2-oxoglutarate aminotransferase | 2-oxoglutarate + L-cysteine zwitterion ⇌ 3-mercaptopyruvate + L-glutamate | intracellular | 2.6.1.1, 2.6.1.3 | LOC9322519 [ARALYDRAFT_475071] or LOC9317213 [ARALYDRAFT_482020] or LOC9307549 [ARALYDRAFT_487989] or LOC9305371 [ARALYDRAFT_491537] or LOC9307962 [ARALYDRAFT_909992] | -
3-Mercaptopyruvate:cyanide sulfurtransferase | pyruvate + trioxidosulfanidosulfate(1-) ⇌ 3-mercaptopyruvate + HSO(3)(-) | intracellular | 2.8.1.2 | LOC9326230 [ARALYDRAFT_471843] or LOC9323838 [ARALYDRAFT_895827] | -
L-cysteine:2-oxoglutarate aminotransferase | 2-oxoglutarate + L-cysteine zwitterion ⇌ 3-mercaptopyruvate + glutamate(1-) | intracellular | 2.6.1.1 | LOC9322519 [ARALYDRAFT_475071] or LOC9317213 [ARALYDRAFT_482020] or LOC9307549 [ARALYDRAFT_487989] or LOC9305371 [ARALYDRAFT_491537] or LOC9307962 [ARALYDRAFT_909992] | -
O-acetyl-L-homoserine acetate-lyase (L-homocysteine forming) | H(+) + thioredoxin + trioxidosulfanidosulfate(1-) + O-acetyl-L-homoserine zwitterion ⇌ homocysteine zwitterion + thioredoxin disulfide + acetate + HSO(3)(-) | intracellular | 2.5.1.49 | LOC9318266 [ARALYDRAFT_477417] | -
O3-acetyl-L-serine:hydrogen-sulfide 2-amino-2-carboxyethyltransferase | acetate + L-cysteine zwitterion ⇌ O-acetyl-L-serine zwitterion + hydrogen sulfide | intracellular | 2.5.1.47, 2.5.1.49, 2.5.1.65, 4.2.99.8 | LOC9319436 [ARALYDRAFT_318977] or LOC9314356 [ARALYDRAFT_324433] or LOC9319720 [ARALYDRAFT_342794] or LOC9312681 [ARALYDRAFT_486620] or LOC9308372 [ARALYDRAFT_489625] or LOC9310481 [ARALYDRAFT_489636] or LOC9306346 [ARALYDRAFT_493405] or LOC9330598 [ARALYDRAFT_892598] or LOC9320466 [ARALYDRAFT_896375] or LOC9318452 [ARALYDRAFT_896550] or LOC9317995 [ARALYDRAFT_903778] | -
acetyl-CoA:L-serine O-acetyltransferase | CoA + O-acetyl-L-serine zwitterion ⇌ acetyl-CoA(4-) + L-serine | intracellular | 2.3.1.30 | LOC9327924 [ARALYDRAFT_474662] or LOC9320139 [ARALYDRAFT_480656] or LOC9300554 [ARALYDRAFT_495767] or LOC9321010 [ARALYDRAFT_897528] or LOC9305146 [ARALYDRAFT_912811] | -
O4-succinyl-L-homoserine:hydrogen sulfide S-(3-amino-3-carboxypropyl)transferase | O-succinyl-L-homoserinate(1-) + hydrogen sulfide ⇌ homocysteine zwitterion + succinate(2-) | intracellular | 2.5.1.-, 2.5.1.48, 4.2.99.9 | LOC9318266 [ARALYDRAFT_477417] | -
L-cystathionine L-homocysteine-lyase (deaminating; pyruvate-forming) | H2O + L-cystathionine dizwitterion ⇌ homocysteine zwitterion + NH4(+) + pyruvate | intracellular | 4.4.1.8 | LOC9312461 [ARALYDRAFT_486150] | -
5-Methyltetrahydropteroyltri-L-glutamate:L-homocysteine S-methyltransferase | homocysteine zwitterion + 5-methyltetrahydropteroyltri-L-glutamate(4-) ⇌ tetrahydropteroyltri-L-glutamate(4-) + L-methionine zwitterion | intracellular | 2.1.1.14 | LOC9320478 [ARALYDRAFT_477628] or LOC9307856 [ARALYDRAFT_488656] or LOC9308033 [ARALYDRAFT_489009] or LOC9321588 [ARALYDRAFT_479786] or LOC9313006 [ARALYDRAFT_484356] or LOC9314575 [ARALYDRAFT_486829] | -
ATP:L-methionine S-adenosyltransferase | H2O + ATP + L-methionine zwitterion ⇌ diphosphate(3-) + S-adenosyl-L-methionine + phosphate | intracellular | 2.5.1.6 | LOC9319125 [ARALYDRAFT_479215] or LOC9317542 [ARALYDRAFT_902809] or LOC9308942 [ARALYDRAFT_912047] | -
S-Adenosyl-L-methionine:DNA (cytosine-5-)-methyltransferase | H(+) + a DNA 5-methylcytosine + S-adenosyl-L-homocysteine ⇌ DNA-Cytosines + S-adenosyl-L-methionine | intracellular | 2.1.1.37 | LOC9324797 [ARALYDRAFT_315978] or LOC9300041 [ARALYDRAFT_331330] or LOC9304389 [ARALYDRAFT_355413] or LOC9306076 [ARALYDRAFT_492954] or LOC9325339 [ARALYDRAFT_895912] | -
S-Adenosyl-L-methionine:L-homocysteine S-methyltransferase | H(+) + S-adenosyl-L-homocysteine + L-methionine zwitterion ⇌ homocysteine zwitterion + S-adenosyl-L-methionine | intracellular | 2.1.1.-, 2.1.1.10 | LOC9321588 [ARALYDRAFT_479786] or LOC9313006 [ARALYDRAFT_484356] or LOC9314575 [ARALYDRAFT_486829] or LOC9320478 [ARALYDRAFT_477628] or LOC9307856 [ARALYDRAFT_488656] or LOC9308033 [ARALYDRAFT_489009] | -
S-Adenosyl-L-homocysteine hydrolase | S-adenosyl-L-homocysteine + H2O ⇌ homocysteine zwitterion + adenosine | intracellular | 3.3.1.1 | LOC9319528 [ARALYDRAFT_479893] or LOC9306421 [ARALYDRAFT_915516] | -
5-Methyltetrahydrofolate:L-homocysteine S-methyltransferase | L-methionine zwitterion + (6S)-5,6,7,8-tetrahydrofolate ⇌ homocysteine zwitterion + 5-methyltetrahydrofolate(2-) | intracellular | 2.1.1.13, 2.1.1.14 | LOC9320478 [ARALYDRAFT_477628] or LOC9321588 [ARALYDRAFT_479786] or LOC9313006 [ARALYDRAFT_484356] or LOC9314575 [ARALYDRAFT_486829] or LOC9307856 [ARALYDRAFT_488656] or LOC9308033 [ARALYDRAFT_489009] | -
Trimethylaminoacetate:L-homosysteine S-methyltransferase | homocysteine zwitterion + betaine ⇌ N,N-dimethylglycine zwitterion + L-methionine zwitterion | intracellular | 2.1.1.5 | LOC9320478 [ARALYDRAFT_477628] or LOC9321588 [ARALYDRAFT_479786] or LOC9313006 [ARALYDRAFT_484356] or LOC9314575 [ARALYDRAFT_486829] or LOC9307856 [ARALYDRAFT_488656] or LOC9308033 [ARALYDRAFT_489009] | -
L-methionine methanethiol-lyase (deaminating;2-oxobutanoate-forming) | H2O + L-methionine zwitterion ⇌ NH4(+) + 2-oxobutanoate + methanethiol | intracellular | 4.4.1.11 | LOC9330248 [ARALYDRAFT_681961] | -
O-Succinyl-L-homoserine succinate-lyase (deaminating; 2-oxobutanoate-forming) | H(+) + H2O + O-succinyl-L-homoserinate(1-) ⇌ 2 H(+) + NH4(+) + 2-oxobutanoate + succinate(2-) | intracellular | 2.5.1.48, 4.2.99.9 | LOC9318266 [ARALYDRAFT_477417] | -
L-Cystine L-Cysteine-lyase (deaminating) | H2O + L-cystine zwitterion ⇌ NH4(+) + pyruvate + 3-disulfanyl-L-alanine zwitterion | intracellular | 4.4.1.1, 4.4.1.8 | LOC9312461 [ARALYDRAFT_486150] | -
L-Cysteine hydrogen-sulfide-lyase (deaminating; pyruvate-forming) | H2O + L-cysteine zwitterion ⇌ H(+) + NH4(+) + pyruvate + hydrogen sulfide | intracellular | 4.1.99.1, 4.4.1.1, 4.4.1.8 | LOC9312461 [ARALYDRAFT_486150] | -
O-acetyl-L-homoserine:hydrogen sulfide S-(3-amino-3-carboxypropyl)transferase | O-acetyl-L-homoserine zwitterion + hydrogen sulfide ⇌ homocysteine zwitterion + acetate | intracellular | 2.5.1.49, 4.2.99.10, 4.2.99.8 | LOC9318266 [ARALYDRAFT_477417] | -
O-Acetyl-L-homoserine succinate-lyase (adding cysteine) | H(+) + acetate + L-cystathionine dizwitterion ⇌ L-cysteine zwitterion + O-acetyl-L-homoserine zwitterion | intracellular | 2.5.1.48, 2.5.1.49, 4.2.99.9 | LOC9318266 [ARALYDRAFT_477417] | -
O-Succinyl-L-homoserine succinate-lyase (adding cysteine) | H(+) + succinate(2-) + L-cystathionine dizwitterion ⇌ L-cysteine zwitterion + O-succinyl-L-homoserinate(1-) | intracellular | 2.5.1.48, 4.2.99.9 | LOC9318266 [ARALYDRAFT_477417] | -